Organism: Cenchrus purpureus
Source: MapMan bin assignment (PLAZA 5.0)

Genes assigned to this bin (2):
- GWHGAORA012928
- GWHGAORA035990

MapMan bin: Vesicle trafficking > post-Golgi trafficking > vesicle tethering > HOPS/CORVET tethering complexes > component VPS18
Identifier: 22.3.4.9.3
Parent bin: Vesicle trafficking > post-Golgi trafficking > vesicle tethering > HOPS/CORVET tethering complexes
